Organism: Crateriforma conspicua. Proteins placed by automatic annotation (unreviewed entries).

Sub-pathway: acetyl-CoA from acetate
Step 1 of 2: acetate kinase (EC 2.7.2.1). Genes: ackA_2 (Pan14r_52870, A0A5C5XSU0), ackA_1 (Pan14r_46950, A0A5C5YDJ6)
  acetate + ATP = acetyl phosphate + ADP [RHEA:11352]
Step 2 of 2: phosphate acetyltransferase (EC 2.3.1.8). Genes: pta_2 (Pan14r_52860, A0A5C5XR88)
  acetyl-CoA + phosphate = acetyl phosphate + CoA [RHEA:19521]

Pathway: acetyl-CoA biosynthesis (metabolic intermediate biosynthesis) in Crateriforma conspicua.
